# Monobactam biosynthesis - Pseudomonas germanica
KEGG pathway pgf00261
Organism: Pseudomonas germanica (Prokaryotes > Bacteria > other Gammaproteobacteria > Pseudomonas)
Projected from a reference pathway through KEGG orthologs, so not all of it need apply to this organism.
Only part of this genome's gene assignments is listed here.
Class: Metabolism > Biosynthesis of other secondary metabolites

## Reactions
Sulfate => Adenylyl sulfate. ATP + Sulfate <=> Diphosphate + Adenylyl sulfate (R00529, EC 2.7.7.4). Catalysed by bifunctional enzyme CysN/CysC: cysN (J0G10_05635); sulfate adenylyltransferase subunit 2: cysD (J0G10_05630).
(2S,4S)-4-Hydroxy-2,3,4,5-tetrahydrodipicolinate => 2,3,4,5-Tetrahydrodipicolinate. 2,3,4,5-Tetrahydrodipicolinate + NAD+ + H2O <=> (2S,4S)-4-Hydroxy-2,3,4,5-tetrahydrodipicolinate + NADH + H+ (R04198, EC 1.17.1.8). Catalysed by 4-hydroxy-tetrahydrodipicolinate reductase: dapB (J0G10_05055).
(2S,4S)-4-Hydroxy-2,3,4,5-tetrahydrodipicolinate => 2,3,4,5-Tetrahydrodipicolinate. 2,3,4,5-Tetrahydrodipicolinate + NADP+ + H2O <=> (2S,4S)-4-Hydroxy-2,3,4,5-tetrahydrodipicolinate + NADPH + H+ (R04199, EC 1.17.1.8). Catalysed by 4-hydroxy-tetrahydrodipicolinate reductase: dapB.
Tabtoxinine-beta-lactam => N1-Acetyl-tabtoxinine-beta-lactam. Acetyl-CoA + Tabtoxinine-beta-lactam <=> CoA + N1-Acetyl-tabtoxinine-beta-lactam (R10893, EC 2.3.1.-). Catalysed by acetyltransferase: J0G10_04035.

## Other genes on the map
asd (J0G10_10970): aspartate-semialdehyde dehydrogenase [K00133; EC 1.2.1.11]
